DTTP biosynthesis in Staphylothermus hellenicus DSM 12710

Class: Pyrimidine metabolism. Proteins placed by automatic annotation (unreviewed entries).

Member: thymidylate synthase (FAD) (EC 2.1.1.148). Genes: thyX (Shell_1399, D7D9P2)
  dUMP + (6R)-5,10-methylene-5,6,7,8-tetrahydrofolate + NADPH + H(+) = dTMP + (6S)-5,6,7,8-tetrahydrofolate + NADP(+) [RHEA:29043]
